phaeogem Pelvetia canaliculata: glucose and glucose-1-phosphate degradation
Organism: Pelvetia canaliculata
3 reactions and 28 genes.

1. ATP:D-glucose 6-phosphotransferase
   D-glucopyranose + ATP → D-glucopyranose 6-phosphate + ADP + H+  (cytosol)
   Genes: (P_canaliculata_contig32160_14043_1) or (P_canaliculata_contig2589_12211_1 and P_canaliculata_contig18067_9167_1) or (P_canaliculata_contig134678_4455_1) or (P_canaliculata_contig29589_13378_1 and P_canaliculata_contig5341_18230_1) or (P_canaliculata_contig18067_9167_1) or (P_canaliculata_contig134678_4455_1 and P_canaliculata_contig171036_8656_1) or (P_canaliculata_contig171036_8656_1) or (P_canaliculata_contig2589_12209_1 and P_canaliculata_contig12042_2650_1) or (P_canaliculata_contig17574_8894_1 and P_canaliculata_contig48577_17450_1) or (P_canaliculata_contig8_21685_1)

2. alpha-D-Glucose 1-phosphate 1,6-phosphomutase
   α-D-glucopyranose 1-phosphate ⇌ D-glucopyranose 6-phosphate  (cytosol)
   Genes: (P_canaliculata_contig1855_9349_1) or (P_canaliculata_contig8838_22693_1) or (P_canaliculata_contig1860_9387_1) or (P_canaliculata_contig36_14936_1) or (P_canaliculata_contig10038_98_1) or (P_canaliculata_contig8_21696_1) or (P_canaliculata_contig8_21686_1) or (P_canaliculata_contig143_5518_1 and P_canaliculata_contig1860_9387_1) or (P_canaliculata_contig1837_9285_1)

3. D-Glucono-1,5-lactone lactonohydrolase
   D-glucono-1,5-lactone + H2O → H+ + D-gluconate  (cytosol)
   Genes: (P_canaliculata_contig3640_15048_1) or (P_canaliculata_contig22649_11055_1) or (P_canaliculata_contig7178_20730_1) or (P_canaliculata_contig25740_12174_1) or (P_canaliculata_contig191_9624_1) or (P_canaliculata_contig109444_1218_1) or (P_canaliculata_contig22649_11055_1 and P_canaliculata_contig47428_17294_1)

Genes: P_canaliculata_contig32160_14043_1, P_canaliculata_contig2589_12211_1, P_canaliculata_contig18067_9167_1, P_canaliculata_contig134678_4455_1, P_canaliculata_contig29589_13378_1, P_canaliculata_contig5341_18230_1, P_canaliculata_contig171036_8656_1, P_canaliculata_contig2589_12209_1, P_canaliculata_contig12042_2650_1, P_canaliculata_contig17574_8894_1, P_canaliculata_contig48577_17450_1, P_canaliculata_contig8_21685_1, P_canaliculata_contig3640_15048_1, P_canaliculata_contig22649_11055_1, P_canaliculata_contig7178_20730_1, P_canaliculata_contig25740_12174_1, P_canaliculata_contig191_9624_1, P_canaliculata_contig109444_1218_1, P_canaliculata_contig47428_17294_1, P_canaliculata_contig1855_9349_1, P_canaliculata_contig8838_22693_1, P_canaliculata_contig1860_9387_1, P_canaliculata_contig36_14936_1, P_canaliculata_contig10038_98_1, P_canaliculata_contig8_21696_1, P_canaliculata_contig8_21686_1, P_canaliculata_contig143_5518_1, P_canaliculata_contig1837_9285_1